RNA biosynthesis > RNA polymerase II-dependent transcription > transcription co-activation > MEDIATOR complex > regulatory kinase module > component CDK8
Schrenkiella parvula, MapMan bin assignment (PLAZA 5.0)

Identifier: 15.3.4.4.4.3
Parent bin: RNA biosynthesis > RNA polymerase II-dependent transcription > transcription co-activation > MEDIATOR complex > regulatory kinase module

Genes assigned to this bin (1):
- Sp2g26700
